One subsystem of KBase model GCF_000253055.1, a genome-scale metabolic model of Thermoproteus tenax Kra 1: 21 reactions and 3 genes.
The model file names no subsystems; reactions are grouped by the subsystem or pathway that their identifiers have in BiGG, VMH, KEGG or MetaCyc, so a group may be only a fragment of its pathway.

reaction | equation | compartment | EC | gene rule | PMID
CDP-diacylglycerol synthetase (n-C14:1) | CTP + 1,2-ditetradec-7-enoyl-sn-glycerol 3-phosphate <-> PPi + H+ + CDP-1,2-ditetradec-7-enoylglycerol | cytosol | 2.7.7.41 | TTX_RS08110 | -
Phosphatidylglycerol synthase (n-C14:1) | Glycerol-3-phosphate + CDP-1,2-ditetradec-7-enoylglycerol <-> CMP + Phosphatidylglycerophosphate ditetradec-7-enoyl | cytosol | 2.7.8.5 | TTX_RS00850 | -
Glycerophosphodiester phosphodiesterase (Glycerophosphoglycerol) | H2O + Glycerophosphoglycerol -> H+ + Glycerol-3-phosphate + Glycerol | cytosol | 3.1.4.46 | TTX_RS07750 | -
Phosphatidylglycerol synthase (n-C16:0) | Glycerol-3-phosphate + CDP-1,2-dihexadecanoylglycerol <-> CMP + Phosphatidylglycerophosphate dihexadecanoyl | cytosol | 2.7.8.5 | TTX_RS00850 | -
Phosphatidylglycerol synthase (n-C18:1) | Glycerol-3-phosphate + CDP-1,2-dioctadec-11-enoylglycerol <-> CMP + Phosphatidylglycerophosphate dioctadec-11-enoyl | cytosol | 2.7.8.5 | TTX_RS00850 | -
Phosphatidylglycerol synthase (n-C18:0) | Glycerol-3-phosphate + CDP-1,2-dioctadecanoylglycerol <-> CMP + Phosphatidylglycerophosphate dioctadecanoyl | cytosol | 2.7.8.5 | TTX_RS00850 | -
phosphatidylglycerol phosphate phosphatase (n-C18:0) | H2O + Phosphatidylglycerophosphate dioctadecanoyl -> Phosphate + H+ + Phosphatidylglycerol dioctadecanoyl | cytosol | 3.1.3.27 | - | -
sn-Glycero-3-phosphoethanolamine glycerophosphohydrolase | H2O + Glycerophosphoethanolamine <-> H+ + Glycerol-3-phosphate + Aminoethanol | cytosol | 3.1.4.2, 3.1.4.46 | TTX_RS07750 | -
Phosphatidylglycerol synthase (n-C14:0) | Glycerol-3-phosphate + CDP-1,2-ditetradecanoylglycerol <-> CMP + Phosphatidylglycerophosphate ditetradecanoyl | cytosol | 2.7.8.5 | TTX_RS00850 | -
Phosphatidylglycerol synthase (n-C12:0) | Glycerol-3-phosphate + CDP-1,2-didodecanoylglycerol <-> CMP + Phosphatidylglycerophosphate didodecanoyl | cytosol | 2.7.8.5 | TTX_RS00850 | -
Phosphatidylglycerol synthase (n-C16:1) | Glycerol-3-phosphate + CDP-1,2-dihexadec-9-enoylglycerol <-> CMP + Phosphatidylglycerophosphate dihexadec-9-enoyl | cytosol | 2.7.8.5 | TTX_RS00850 | -
sn-Glycero-3-phosphocholine glycerophosphohydrolase | H2O + Glycerophosphocholine -> H+ + Glycerol-3-phosphate + Choline | cytosol | 3.1.4.2, 3.1.4.46 | TTX_RS07750 | -
CDP-diacylglycerol synthetase (n-C18:0) | CTP + 1,2-dioctadecanoyl-sn-glycerol 3-phosphate <-> PPi + H+ + CDP-1,2-dioctadecanoylglycerol | cytosol | 2.7.7.41 | TTX_RS08110 | -
CDP-diacylglycerol synthetase (n-C12:0) | CTP + 1,2-didodecanoyl-sn-glycerol 3-phosphate <-> PPi + H+ + CDP-1,2-didodecanoylglycerol | cytosol | 2.7.7.41 | TTX_RS08110 | -
CDP-diacylglycerol synthetase (n-C16:1) | CTP + 1,2-dihexadec-9-enoyl-sn-glycerol 3-phosphate <-> PPi + H+ + CDP-1,2-dihexadec-9-enoylglycerol | cytosol | 2.7.7.41 | TTX_RS08110 | -
CDP-diacylglycerol synthetase (n-C18:1) | CTP + 1,2-dioctadec-11-enoyl-sn-glycerol 3-phosphate <-> PPi + H+ + CDP-1,2-dioctadec-11-enoylglycerol | cytosol | 2.7.7.41 | TTX_RS08110 | -
CDP-diacylglycerol synthetase (n-C16:0) | CTP + 1,2-dihexadecanoyl-sn-glycerol 3-phosphate <-> PPi + H+ + CDP-1,2-dihexadecanoylglycerol | cytosol | 2.7.7.41 | TTX_RS08110 | -
CDP-diacylglycerol synthetase (n-C14:0) | CTP + 1,2-ditetradecanoyl-sn-glycerol 3-phosphate <-> PPi + H+ + CDP-1,2-ditetradecanoylglycerol | cytosol | 2.7.7.41 | TTX_RS08110 | -
Lysophospholipase L1 (2-acylglycerophosphoethanolamine, n-C18:1) (periplasm) | H+ + Glycerophosphoethanolamine + octadecenoate -> H2O + L-2-Lysophosphatidylethanolamine | cytosol | 3.1.1.5 | - | -
Phospholipase A2 (phosphatidylethanolamine, n-C18:0) (periplasm) | 3 H+ + ocdca + L-2-Lysophosphatidylethanolamine -> H2O + phosphatidylethanolamine dioctadecanoyl | cytosol | 3.1.1.4 | - | -
sn-Glycerol-3-phosphate:NAD+ 2-oxidoreductase | NADH + H+ + Glycerone-phosphate -> NAD + Glycerol-3-phosphate | cytosol | 1.1.1.8, 1.1.1.94 | - | -

Genes: TTX_RS08110, TTX_RS07750, TTX_RS00850

Subsystem: Glycerophospholipid metabolism